Blood group biosynthesis in Haemonchus contortus
Subsystem of Haecon_GEMv07 (haecon-GEM), a genome-scale metabolic model of Haemonchus contortus. It holds 35 reactions and 6 genes.

1. MAR08264
   GDP-L-fucose + type I A glycolipid → fucacgalfucgalacglcgalgluside heparan sulfate + GDP + H+  (Golgi apparatus)
   Genes: V3C99_010696

2. MAR08268
   GDP-L-fucose + type I B glycolipid → fucgalfucgalacglcgalgluside heparan sulfate + GDP + H+  (Golgi apparatus)
   Genes: V3C99_010696

3. MAR08275
   LacCer pool + UDP-N-acetylglucosamine → H+ + lc3Cer + UDP  (Golgi apparatus)
   Genes: V3C99_002932

4. MAR08276
   lc3Cer + UDP-galactose → H+ + lc4Cer + UDP  (Golgi apparatus)
   Genes: V3C99_014280 or V3C99_014282 or V3C99_014509

5. MAR08262
   GDP-L-fucose + lc4Cer → GDP + H+ + type I H glycolipid  (Golgi apparatus)
   Genes: V3C99_006021

6. MAR08271
   GDP-L-fucose + type I H glycolipid → GDP + glycolipid + H+  (Golgi apparatus)
   Genes: V3C99_010696

7. Fucosyltransferase 3 (Galactoside 3 (4)-L-Fucosyltransferase, Lewis Blood Group Included) 1
   GDP-L-fucose + type I H glycolipid → GDP + H+ + Leb Glycolipid  (Golgi apparatus)
   Genes: V3C99_010696
   Evidence: PMID 12424536, 12493760, 1977660

8. MAR08277
   lc3Cer + UDP-galactose → H+ + lactoneotetraosylceramide + UDP  (Golgi apparatus)
   Genes: V3C99_002932

9. MAR08278
   lactoneotetraosylceramide + UDP-N-acetylglucosamine → H+ + nLc5Cer + UDP  (Golgi apparatus)
   Genes: V3C99_002932

10. MAR08279
   nLc5Cer [Golgi apparatus] + UDP-galactose [Golgi apparatus] → H+ [Golgi apparatus] + nLc6Cer [cytosol] + UDP [Golgi apparatus]
   Genes: V3C99_002932

11. UDP-GlcNac:Betagal Beta-1, 3-N-Acetylglucosaminyltransferase 3, Golgi Apparatus
   nLc5Cer + UDP-galactose → H+ + nLc6Cer + UDP  (Golgi apparatus)
   Genes: V3C99_002932
   Evidence: PMID 10072769

12. MAR08291
   GDP-L-fucose + nLc6Cer → GDP + H+ + VI2Fuc-nLc6  (Golgi apparatus)
   Genes: V3C99_006021

13. MAR08330
   GDP-L-fucose + VI2Fuc-nLc6 → fucfucgalacglcgal14acglcgalgluside heparan sulfate + GDP + H+  (Golgi apparatus)
   Genes: V3C99_010696

14. MAR08331
   fucfucgalacglcgal14acglcgalgluside heparan sulfate + GDP-L-fucose → fucfucfucgalacglcgal14acglcgalgluside heparan sulfate + GDP + H+  (Golgi apparatus)
   Genes: V3C99_010696

15. MAR08305
   nLc6Cer + UDP-N-acetylglucosamine → H+ + nLc7Cer + UDP  (Golgi apparatus)
   Genes: V3C99_002932

16. MAR08306
   nLc7Cer + UDP-galactose → H+ + nLc8Cer + UDP  (Golgi apparatus)
   Genes: V3C99_002932

17. MAR08307
   GDP-L-fucose + nLc8Cer → fucgalacglc13galacglcgal14acglcgalgluside heparan sulfate + GDP + H+  (Golgi apparatus)
   Genes: V3C99_010696

18. MAR08308
   fucgalacglc13galacglcgal14acglcgalgluside heparan sulfate + GDP-L-fucose → fucfucgalacglc13galacglcgal14acglcgalgluside heparan sulfate + GDP + H+  (Golgi apparatus)
   Genes: V3C99_010696

19. MAR08309
   fucfucgalacglc13galacglcgal14acglcgalgluside heparan sulfate + GDP-L-fucose → fucfucfucgalacglc13galacglcgal14acglcgalgluside heparan sulfate + GDP + H+  (Golgi apparatus)
   Genes: V3C99_010696

20. MAR08332
   GDP-L-fucose + nLc6Cer → GDP + H+ + V3Fuc-nLc6Cer  (Golgi apparatus)
   Genes: V3C99_010696

21. MAR08333
   GDP-L-fucose + V3Fuc-nLc6Cer → fucfuc132galacglcgal14acglcgalgluside heparan sulfate + GDP + H+  (Golgi apparatus)
   Genes: V3C99_010696

22. MAR08334
   GDP-L-fucose + nLc6Cer → GDP + H+ + III3Fuc-nLc6Cer  (Golgi apparatus)
   Genes: V3C99_010696

23. MAR08280
   GDP-L-fucose + lactoneotetraosylceramide → GDP + H+ + type II H glycolipid  (Golgi apparatus)
   Genes: V3C99_006021

24. MAR08287
   GDP-L-fucose + type II H glycolipid → GDP + glycolipid + H+  (Golgi apparatus)
   Genes: V3C99_010696

25. Alpha- (1, 3)-Fucosyltransferase
   GDP-L-fucose + type II H glycolipid → GDP + H+ + Ley Glycolipid  (Golgi apparatus)
   Genes: V3C99_010696
   Evidence: PMID 10386598

26. MAR08322
   GDP-L-fucose + lactoneotetraosylceramide → GDP + H+ + lacto-N-fucopentaosyl-III-ceramide  (Golgi apparatus)
   Genes: V3C99_010696

27. MAR08285
   acgalfuc12gal14acglcgalgluside heparan sulfate + UDP-galactose → galacgalfuc12gal14acglcgalgluside heparan sulfate + H+ + UDP  (Golgi apparatus)
   Genes: V3C99_002932

28. MAR08286
   galacgalfuc12gal14acglcgalgluside heparan sulfate + GDP-L-fucose → GDP + H+ + type III H glycolipid  (Golgi apparatus)
   Genes: V3C99_006021

29. MAR08293
   acgalfucgalacglcgal14acglcgalgluside heparan sulfate + UDP-galactose → galacgalfucgalacglcgal14acglcgalgluside heparan sulfate + H+ + UDP  (Golgi apparatus)
   Genes: V3C99_002932

30. MAR08294
   galacgalfucgalacglcgal14acglcgalgluside heparan sulfate + GDP-L-fucose → fucgalacgalfucgalacglcgal14acglcgalgluside heparan sulfate + GDP + H+  (Golgi apparatus)
   Genes: V3C99_006021

31. MAR08317
   G00077 [Golgi apparatus] + UDP-galactose [Golgi apparatus] → H+ [cytosol] + iso-nLc8Cer [cytosol] + UDP [Golgi apparatus]
   Genes: V3C99_002932

32. MAR08319
   acngalacglcgalgluside heparan sulfate + GDP-L-fucose → GDP + H+ + IV3Neu5Ac,III4Fuc-Lc4Cer  (Golgi apparatus)
   Genes: V3C99_010696

33. MAR08326
   GDP-L-fucose + sialyl-3-paragloboside → GDP + H+ + IV3NeuAc,III3Fuc-nLc4Cer  (Golgi apparatus)
   Genes: V3C99_010696

34. UDP-GlcNac:Betagal Beta-1, 3-N-Acetylglucosaminyltransferase 3, Golgi Apparatus
   G00077 + UDP-galactose → H+ + UDP + I-Antigen  (Golgi apparatus)
   Genes: V3C99_002932
   Evidence: PMID 10072769

35. Galactoside 2-Alpha-L-Fucosyltransferase 1
   2 GDP-L-fucose + I-Antigen → fucfucgalacglcgalacglcgal14acglcgalgluside heparan sulfate + 2 GDP + 2 H+  (Golgi apparatus)
   Genes: V3C99_006021
   Evidence: PMID 2118655